Valine, leucine and isoleucine degradation in Pacificimonas flava JLT2012
Subsystem of EMBL GEMs Pacificimonas flava JLT2012, a genome-scale metabolic model of Pacificimonas flava JLT2012. It holds 4 reactions and 4 genes.
The model file names no subsystems; reactions are grouped by the subsystem or pathway that their identifiers have in BiGG, VMH, KEGG or MetaCyc, so a group may be only a fragment of its pathway.

1. 3-hydroxyacyl-CoA dehydratase (3-hydroxyisobutyryl-CoA) (mitochondria), EC 4.2.1.17
   H2O + 2-Methylprop-2-enoyl-CoA -> (S)-3-Hydroxyisobutyryl-CoA  (cytosol)

2. 2 Methylprop 2 enoyl CoA  2 Methylbut 2 enoyl CoA, EC 4.2.1.17
   H2O + Trans-2-Methylbut-2-enoyl-CoA <-> (S)-3-Hydroxy-2-methylbutyryl-CoA  (cytosol)
   Genes: WP_088711010.1 or WP_088711087.1

3. 3 hydroxyacyl CoA dehydrogenase  2 Methylacetoacetyl CoA, EC 1.1.1.35
   NAD+ + (S)-3-Hydroxy-2-methylbutyryl-CoA <-> H+ + NADH + 2-Methyl-3-acetoacetyl-CoA  (cytosol)

4. 2-Methylacetyl-CoA thiolase, EC 2.3.1.9
   CoA + 2-Methyl-3-acetoacetyl-CoA -> Acetyl-CoA + Propanoyl-CoA  (cytosol)
   Genes: WP_088711336.1 or WP_088711357.1

Genes: WP_088711010.1, WP_088711087.1, WP_088711336.1, WP_088711357.1